# Bostr.9345s0061 targets

Organism: Boechera stricta
Source: PlantRegMap
Method: promoter scan with the factor's binding motif, no further support

Genes with the motif in their promoter (265):
Bostr.0124s0158, Bostr.0556s0050, Bostr.0556s0275, Bostr.0556s0483, Bostr.0556s0560, Bostr.0556s0745, Bostr.0556s0798, Bostr.0568s0428, Bostr.0568s0448, Bostr.0568s0517, Bostr.0568s0539, Bostr.0697s0126, Bostr.10040s0037, Bostr.10040s0077, Bostr.10040s0272, Bostr.10040s0284, Bostr.10199s0113, Bostr.10273s0067, Bostr.10273s0147, Bostr.10273s0190, Bostr.10273s0369, Bostr.10273s0470, Bostr.10689s0087, Bostr.10689s0107, Bostr.11793s0036,
Bostr.11793s0037, Bostr.12302s0075, Bostr.12645s0027, Bostr.12659s0261, Bostr.13129s0028, Bostr.13129s0110, Bostr.13129s0242, Bostr.13158s0002, Bostr.13158s0033, Bostr.13158s0035, Bostr.13158s0036, Bostr.13158s0039, Bostr.13158s0040, Bostr.13158s0133, Bostr.13158s0224, Bostr.13158s0338, Bostr.13158s0339, Bostr.13174s0001, Bostr.13175s0107, Bostr.13175s0108, Bostr.13208s0032, Bostr.13208s0033, Bostr.13208s0034, Bostr.13404s0084, Bostr.13671s0251,
Bostr.13671s0333, Bostr.13671s0460, Bostr.13944s0001, Bostr.1460s0037, Bostr.1460s0038, Bostr.1460s0094, Bostr.15654s0068, Bostr.15697s0008, Bostr.15697s0009, Bostr.15697s0074, Bostr.15697s0108, Bostr.15697s0144, Bostr.15697s0294, Bostr.15697s0427, Bostr.15774s0012, Bostr.15774s0099, Bostr.15774s0202, Bostr.15774s0203, Bostr.15774s0220, Bostr.1774s0039, Bostr.18351s0092, Bostr.18351s0254, Bostr.18473s0007, Bostr.18473s0008, Bostr.18473s0198,
Bostr.18473s0318, Bostr.18473s0354, Bostr.18473s0376, Bostr.19424s0144, Bostr.19424s0196, Bostr.19424s0340, Bostr.19424s0489, Bostr.19424s0612, Bostr.19424s0613, Bostr.19424s0652, Bostr.19424s0654, Bostr.19424s0655, Bostr.19424s0872, Bostr.19424s1039, Bostr.20129s0047, Bostr.20129s0048, Bostr.20129s0116, Bostr.20129s0180, Bostr.20129s0255, Bostr.20129s0311, Bostr.20129s0405, Bostr.20129s0544, Bostr.2021s0025, Bostr.2021s0100, Bostr.2021s0101,
Bostr.2021s0108, Bostr.20903s0001, Bostr.20903s0101, Bostr.20903s0143, Bostr.2128s0089, Bostr.21382s0001, Bostr.21942s0005, Bostr.22157s0109, Bostr.22252s0038, Bostr.22252s0335, Bostr.22252s0339, Bostr.23794s0027, Bostr.23794s0050, Bostr.23794s0192, Bostr.23794s0247, Bostr.23794s0267, Bostr.23794s0298, Bostr.23794s0365, Bostr.23794s0366, Bostr.23794s0576, Bostr.23794s0602, Bostr.2392s0010, Bostr.24399s0018, Bostr.24399s0024, Bostr.24399s0076,
Bostr.24513s0065, Bostr.24513s0176, Bostr.25219s0157, Bostr.25219s0297, Bostr.25219s0307, Bostr.25219s0525, Bostr.25463s0110, Bostr.25463s0174, Bostr.25463s0270, Bostr.25463s0361, Bostr.25463s0381, Bostr.25463s0391, Bostr.25570s0025, Bostr.2570s0005, Bostr.2570s0099, Bostr.2570s0205, Bostr.2570s0292, Bostr.2570s0346, Bostr.25849s0005, Bostr.25993s0328, Bostr.25993s0421, Bostr.25993s0474, Bostr.26326s0026, Bostr.26326s0066, Bostr.26527s0025,
Bostr.26527s0387, Bostr.26527s0452, Bostr.26675s0156, Bostr.26675s0373, Bostr.26833s0100, Bostr.26833s0101, Bostr.26833s0127, Bostr.26833s0224, Bostr.26833s0225, Bostr.26833s0377, Bostr.26833s0382, Bostr.26833s0484, Bostr.26833s0485, Bostr.26833s0742, Bostr.26833s0763, Bostr.26833s0967, Bostr.26833s0969, Bostr.26959s0008, Bostr.26959s0171, Bostr.26959s0210, Bostr.26959s0236, Bostr.26959s0260, Bostr.26959s0314, Bostr.26959s0380, Bostr.26959s0387,
Bostr.27895s0009, Bostr.27895s0139, Bostr.27895s0164, Bostr.27991s0009, Bostr.27991s0180, Bostr.28243s0046, Bostr.28625s0031, Bostr.28625s0033, Bostr.28625s0099, Bostr.28625s0125, Bostr.28625s0194, Bostr.28625s0310, Bostr.28794s0033, Bostr.2902s0138, Bostr.2902s0163, Bostr.29044s0030, Bostr.29223s0154, Bostr.29223s0194, Bostr.29223s0205, Bostr.29223s0208, Bostr.29514s0021, Bostr.29514s0066, Bostr.29827s0222, Bostr.29827s0265, Bostr.29827s0273,
Bostr.2983s0025, Bostr.2983s0053, Bostr.2983s0080, Bostr.2983s0159, Bostr.2983s0177, Bostr.2983s0183, Bostr.30275s0056, Bostr.3148s0005, Bostr.3148s0006, Bostr.3148s0018, Bostr.3359s0016, Bostr.3359s0042, Bostr.3359s0156, Bostr.3640s0038, Bostr.3640s0039, Bostr.3640s0155, Bostr.3751s0012, Bostr.3751s0048, Bostr.3979s0001, Bostr.4485s0015, Bostr.4824s0006, Bostr.5022s0061, Bostr.5022s0068, Bostr.5224s0025, Bostr.5763s0031,
Bostr.5763s0082, Bostr.6251s0121, Bostr.6371s0001, Bostr.6758s0010, Bostr.6758s0081, Bostr.6864s0036, Bostr.6864s0098, Bostr.7128s0023, Bostr.7128s0236, Bostr.7128s0320, Bostr.7128s0526, Bostr.7200s0115, Bostr.7200s0171, Bostr.7200s0173, Bostr.7867s0109, Bostr.7867s0172, Bostr.7867s0215, Bostr.7867s0410, Bostr.7867s0414, Bostr.7867s0425, Bostr.7867s0520, Bostr.7867s0547, Bostr.7867s0712, Bostr.7867s0762, Bostr.7867s0920,
Bostr.7867s1028, Bostr.7867s1203, Bostr.7867s1210, Bostr.7867s1225, Bostr.7867s1230, Bostr.7903s0152, Bostr.8169s0049, Bostr.8169s0058, Bostr.8819s0026, Bostr.8819s0048, Bostr.9017s0011, Bostr.9345s0013, Bostr.9345s0017, Bostr.9345s0068, Bostr.9638s0014
